RNA processing > RNA modification > mRNA methylation > adenosine N6-methylation > adenosine N6-methyltransferase complex > regulatory component VIR
Cucumis sativus L., MapMan bin assignment (PLAZA 5.0)

Identifier: 16.5.8.1.1.4
Parent bin: RNA processing > RNA modification > mRNA methylation > adenosine N6-methylation > adenosine N6-methyltransferase complex

Genes assigned to this bin (1):
- CsaV3_3G038030
